Isoprenoid biosynthesis in Isoptericola variabilis 225

Genome GCF_000215105.1 (Actinomycetota); 11 of 18 orthologous groups present.

- GlpA, Glycerol-3-phosphate dehydrogenase (COG0578; EC 1.1.5.3): ISOVA_RS02685 (WP_013837725.1, 581 aa)
- GpsA, Glycerol-3-phosphate dehydrogenase (COG0240; EC 1.1.1.94): ISOVA_RS10590 (WP_013839224.1, 339 aa)
- DAK1, Dihydroxyacetone kinase (COG2376; EC 2.7.1.29;EC 2.7.1.121): ISOVA_RS05900 (WP_013838333.1, 331 aa), ISOVA_RS05905 (WP_013838334.1, 216 aa)
- Idi, Isopentenyldiphosphate isomerase (COG1443; EC 5.3.3.2): ISOVA_RS13735 (WP_233275909.1, 162 aa), ISOVA_RS14565 (WP_013839959.1, 182 aa)
- Dxr, 1-deoxy-D-xylulose 5-phosphate reductoisomerase (COG0743; EC 1.1.1.267): ISOVA_RS06090 (WP_013838370.1, 395 aa)
- IspA, Geranylgeranyl pyrophosphate synthase (COG0142; EC 2.5.1.10): ISOVA_RS02975 (WP_013837778.1, 348 aa), ISOVA_RS09125 (WP_013838948.1, 369 aa)
- IspD, 2-C-methyl-D-erythritol 4-phosphate cytidylyltransferase (COG1211; EC 2.7.7.60): ISOVA_RS13225 (WP_013839721.1, 251 aa)
- IspE, 4-diphosphocytidyl-2-C-methyl-D-erythritol 2-phosphate synthase (COG1947; EC 2.7.1.148): ISOVA_RS12660 (WP_013839614.1, 312 aa)
- IspF, 2-C-methyl-D-erythritol 2,4-cyclodiphosphate synthase (COG0245; EC 4.6.1.12): ISOVA_RS13220 (WP_013839720.1, 164 aa)
- IspG, 4-hydroxy-3-methylbut-2-enyl diphosphate synthase IspG/GcpE (COG0821; EC 1.17.7.1;EC 1.17.7.3): ISOVA_RS06100 (WP_041295205.1, 381 aa)
- IspH, 4-Hydroxy-3-methylbut-2-enyl diphosphate reductase IspH (COG0761; EC 1.17.7.4): ISOVA_RS04570 (WP_013838085.1, 346 aa)
Not found in this genome: GldA (COG0371), PksG (COG3425), HMG1 (COG1257), ERG12 (COG1577), ERG8 (COG3890), MVD1 (COG3407), LldD (COG1304)
